A KEGG organism pathway
Organism: Methanosarcina mangrovi (Prokaryotes > Archaea > Methanobacteriota > Methanosarcina)
Derived from the reference map by orthology, which does not show that the pathway is active here.
Only part of this genome's gene assignments is listed here.

Reactions
  2,3-Bis-(O-geranylgeranyl)-sn-glycerol 1-phosphate => CDP-2,3-bis-(O-geranylgeranyl)-sn-glycerol. CTP + 2,3-Bis-(O-geranylgeranyl)-sn-glycerol 1-phosphate <=> Diphosphate + CDP-2,3-bis-(O-geranylgeranyl)-sn-glycerol (R08966, EC 2.7.7.67). Catalysed by CDP-2,3-bis-(O-geranylgeranyl)-sn-glycerol synthase: ACSAZL_05300.

The pathway described above: Glycerophospholipid metabolism - Methanosarcina mangrovi
KEGG pathway mmaj00564
Class: Metabolism > Lipid metabolism
